UDP-N-acetyl-alpha-D-glucosamine biosynthesis in Pontivivens marinum

Class: Nucleotide-sugar biosynthesis. Proteins placed by automatic annotation (unreviewed entries).

Sub-pathway: UDP-N-acetyl-alpha-D-glucosamine from N-acetyl-alpha-D-glucosamine 1-phosphate
Step 1 of 1: UDP-N-acetylglucosamine diphosphorylase (EC 2.7.7.23); glucosamine-1-phosphate N-acetyltransferase (EC 2.3.1.157). Genes: glmU (SAMN06273572_101196, A0A2C9CM86)
  N-acetyl-alpha-D-glucosamine 1-phosphate + UTP + H(+) = UDP-N-acetyl-alpha-D-glucosamine + diphosphate [RHEA:13509]
  alpha-D-glucosamine 1-phosphate + acetyl-CoA = N-acetyl-alpha-D-glucosamine 1-phosphate + CoA + H(+) [RHEA:13725]
